Organism: Dialister massiliensis Marseille-P5638, genome GCF_900343095.1 (Negativicutes); 9 of 18 orthologous groups of one pathway present.

- GpsA, Glycerol-3-phosphate dehydrogenase (COG0240; EC 1.1.1.94): DHT67_RS03000 (WP_108849894.1, 339 aa)
- GldA, Glycerol dehydrogenase (COG0371; EC 1.1.1.6): DHT67_RS08250 (WP_108850562.1, 354 aa)
- Dxr, 1-deoxy-D-xylulose 5-phosphate reductoisomerase (COG0743; EC 1.1.1.267): DHT67_RS00870 (WP_108849670.1, 386 aa)
- IspA, Geranylgeranyl pyrophosphate synthase (COG0142; EC 2.5.1.10): DHT67_RS01460 (WP_108849734.1, 289 aa)
- IspD, 2-C-methyl-D-erythritol 4-phosphate cytidylyltransferase (COG1211; EC 2.7.7.60): DHT67_RS01760 (WP_108849764.1, 387 aa), DHT67_RS08950 (WP_108850659.1, 239 aa)
- IspE, 4-diphosphocytidyl-2-C-methyl-D-erythritol 2-phosphate synthase (COG1947; EC 2.7.1.148): DHT67_RS07900 (WP_231939269.1, 300 aa)
- IspF, 2-C-methyl-D-erythritol 2,4-cyclodiphosphate synthase (COG0245; EC 4.6.1.12): DHT67_RS01760 (WP_108849764.1, 387 aa)
- IspG, 4-hydroxy-3-methylbut-2-enyl diphosphate synthase IspG/GcpE (COG0821; EC 1.17.7.1;EC 1.17.7.3): DHT67_RS00880 (WP_108849672.1, 356 aa)
- IspH, 4-Hydroxy-3-methylbut-2-enyl diphosphate reductase IspH (COG0761; EC 1.17.7.4): DHT67_RS03015 (WP_108850903.1, 631 aa)
Not found in this genome: GlpA (COG0578), DAK1 (COG2376), PksG (COG3425), HMG1 (COG1257), ERG12 (COG1577), ERG8 (COG3890), MVD1 (COG3407), Idi (COG1443), LldD (COG1304)

Pathway or system: Isoprenoid biosynthesis.
